Organism: Ficedula albicollis. Proteins placed by automatic annotation (unreviewed entries).

Sub-pathway: D-fructose 6-phosphate from N-acetylneuraminate
Step 4 of 5: N-acetylglucosamine-6-phosphate deacetylase (EC 3.5.1.25). Genes: AMDHD2 (U3JQK5)
  N-acetyl-D-glucosamine 6-phosphate + H2O = D-glucosamine 6-phosphate + acetate [RHEA:22936]

Pathway: N-acetylneuraminate degradation (amino-sugar metabolism) in Ficedula albicollis.
